# Glycerophospholipid metabolism - Empedobacter falsenii
KEGG pathway efal00564
Organism: Empedobacter falsenii (Prokaryotes > Bacteria > Bacteroidota > Empedobacter)
Genes are placed on KEGG's reference pathway by orthology. The organism may not use every step.
Only part of this genome's gene assignments is listed here.
Class: Metabolism > Lipid metabolism

Phosphatidylethanolamine (PE) biosynthesis, PA => PS => PE (module M00093, complete in this genome)
(1) Phosphatidate => CDP-diacylglycerol. CTP + Phosphatidate <=> Diphosphate + CDP-diacylglycerol (R01799, EC 2.7.7.41). Catalysed by phosphatidate cytidylyltransferase: FH779_13385.
(2) CDP-diacylglycerol => Phosphatidylserine. CDP-diacylglycerol + L-Serine <=> CMP + Phosphatidylserine (R01800, EC 2.7.8.8). Catalysed by CDP-diacylglycerol---serine O-phosphatidyltransferase: FH779_08955.
(3) Phosphatidylserine => Phosphatidylethanolamine. Phosphatidylserine <=> Phosphatidylethanolamine + CO2 (R02055, EC 4.1.1.65). Catalysed by phosphatidylserine decarboxylase: FH779_13390.

Further reactions
- 1,2-Diacyl-sn-glycerol => Phosphatidate. ATP + 1,2-Diacyl-sn-glycerol <=> ADP + Phosphatidate (R02240, EC 2.7.1.107). Catalysed by diacylglycerol kinase (ATP): FH779_12065, FH779_16975.
- sn-Glycero-3-phosphocholine => sn-Glycerol 3-phosphate + Choline. sn-Glycero-3-phosphocholine + H2O <=> Choline + sn-Glycerol 3-phosphate (R01030, EC 3.1.4.46). Catalysed by glycerophosphoryl diester phosphodiesterase: FH779_04275, FH779_15650.
- sn-Glycerol 3-phosphate <=> Glycerone phosphate. sn-Glycerol 3-phosphate + NAD+ <=> Glycerone phosphate + NADH + H+ (R00842, EC 1.1.1.94). Catalysed by glycerol-3-phosphate dehydrogenase (NAD(P)+): FH779_00220.
- 1-Acyl-sn-glycerol 3-phosphate => Phosphatidate. Phosphatidate + CoA <=> 1-Acyl-sn-glycerol 3-phosphate + Acyl-CoA (R02241, EC 2.3.1.51). Catalysed by 1-acyl-sn-glycerol-3-phosphate acyltransferase: FH779_00155, FH779_05870.
- sn-Glycerol 3-phosphate <=> Glycerone phosphate. sn-Glycerol 3-phosphate + NADP+ <=> Glycerone phosphate + NADPH + H+ (R00844, EC 1.1.1.94). Catalysed by glycerol-3-phosphate dehydrogenase (NAD(P)+): FH779_00220.
- sn-Glycerol 3-phosphate => CDP-glycerol. CTP + sn-Glycerol 3-phosphate <=> Diphosphate + CDP-glycerol (R00856, EC 2.7.7.39). Catalysed by glycerol-3-phosphate cytidylyltransferase: FH779_00055, FH779_17290.
- sn-Glycero-3-phosphoethanolamine => Ethanolamine + sn-Glycerol 3-phosphate. sn-Glycero-3-phosphoethanolamine + H2O <=> Ethanolamine + sn-Glycerol 3-phosphate (R01470, EC 3.1.4.46). Catalysed by glycerophosphoryl diester phosphodiesterase: FH779_04275, FH779_15650.
- Phosphatidylglycerol => Cardiolipin. 2 Phosphatidylglycerol <=> Cardiolipin + Glycerol (R07390, EC 2.7.8.-). Catalysed by cardiolipin synthase A/B: cls (FH779_00070).

Modules complete in this genome
- Phosphatidylethanolamine (PE) biosynthesis, PA => PS => PE (M00093)
